Pathway: Homologous recombination - Laceyella sacchari
KEGG pathway lfb03440
Organism: Laceyella sacchari (Prokaryotes > Bacteria > Bacilli > Laceyella)
Derived from the reference map by orthology, which does not show that the pathway is active here.
Class: Genetic Information Processing > Replication and repair

## Genes
* recJ (C1X05_06270): single-stranded-DNA-specific exonuclease RecJ [K07462; EC 3.1.-.-]
* C1X05_16570: single-stranded DNA-binding protein [K03111]
* C1X05_00020: DNA replication/repair protein RecF [K03629]
* recO (C1X05_11935): DNA repair protein RecO [K03584]
* C1X05_00615: recombination protein RecR [K06187]
* recA (C1X05_09570): recombinase RecA [K03553]
* C1X05_04955: DNA polymerase I [K02335; EC 2.7.7.7]
* C1X05_06190: Holliday junction branch migration protein RuvA [K03550]
* C1X05_06195: Holliday junction branch migration DNA helicase RuvB [K03551; EC 5.6.2.4]
* C1X05_06185: crossover junction endodeoxyribonuclease RuvC [K01159; EC 3.1.21.10]
* C1X05_10930: DNA helicase RecG [K03655; EC 5.6.2.4]
* C1X05_12560: ATP-dependent RecD-like DNA helicase [K03581; EC 3.1.11.5]
* C1X05_04830: DNA polymerase III subunit alpha [K02337; EC 2.7.7.7]
* polC (C1X05_03330): PolC-type DNA polymerase III [K03763; EC 2.7.7.7]
* C1X05_00010: DNA polymerase III subunit beta [K02338; EC 2.7.7.7]
* C1X05_00605: DNA polymerase III subunit gamma/tau [K02343; EC 2.7.7.7]
* C1X05_12195: DNA polymerase III subunit delta [K02340; EC 2.7.7.7]
* holB (C1X05_13055): DNA polymerase III subunit delta' [K02341; EC 2.7.7.7]
* C1X05_11045: primosomal protein N' [K04066; EC 5.6.2.4]
